Fatty acid biosynthesis in Sporolactobacillus shoreae

Class: Lipid metabolism. Proteins placed by automatic annotation (unreviewed entries).

Member: beta-ketoacyl-[acyl-carrier-protein] synthase III (EC 2.3.1.180); branched-chain beta-ketoacyl-[acyl-carrier-protein] synthase (EC 2.3.1.300). Genes: fabH (E4665_12830, A0A4Z0GJT0), fabH (E4665_03625, A0A4Z0GQN6)
  malonyl-[ACP] + acetyl-CoA + H(+) = 3-oxobutanoyl-[ACP] + CO2 + CoA [RHEA:12080]
  2-methylpropanoyl-CoA + malonyl-[ACP] + H(+) = 4-methyl-3-oxopentanoyl-[ACP] + CO2 + CoA [RHEA:42268]
  3-methylbutanoyl-CoA + malonyl-[ACP] + H(+) = 5-methyl-3-oxohexanoyl-[ACP] + CO2 + CoA [RHEA:42272]
  (2S)-2-methylbutanoyl-CoA + malonyl-[ACP] + H(+) = (4S)-4-methyl-3-oxohexanoyl-[ACP] + CO2 + CoA [RHEA:42276]
Member: 3-oxoacyl-[acyl-carrier-protein] reductase (EC 1.1.1.100). Genes: fabG (E4665_00845, A0A4Z0GTD7)
  a (3R)-hydroxyacyl-[ACP] + NADP(+) = a 3-oxoacyl-[ACP] + NADPH + H(+) [RHEA:17397]
Member: beta-ketoacyl-[acyl-carrier-protein] synthase I (EC 2.3.1.41); beta-ketoacyl-[acyl-carrier-protein] synthase II (EC 2.3.1.179). Genes: fabF (E4665_12825, A0A4Z0GK05), fabF (E4665_01435, A0A4Z0GUZ1)
  a fatty acyl-[ACP] + malonyl-[ACP] + H(+) = a 3-oxoacyl-[ACP] + holo-[ACP] + CO2 [RHEA:22836]
  (9Z)-hexadecenoyl-[ACP] + malonyl-[ACP] + H(+) = 3-oxo-(11Z)-octadecenoyl-[ACP] + holo-[ACP] + CO2 [RHEA:55040]
Other members. Genes: accB (E4665_15650, A0A4Z0GK43), acpP (E4665_00850, A0A4Z0GVA6)
